L-methionine biosynthesis via salvage pathway in Mangrovibacillus cuniculi

Class: Amino-acid biosynthesis. Proteins placed by automatic annotation (unreviewed entries).

Sub-pathway: S-methyl-5-thio-alpha-D-ribose 1-phosphate from S-methyl-5'-thioadenosine (hydrolase route)
Step 1 of 2: adenosylhomocysteine nucleosidase (EC 3.2.2.9); methylthioadenosine nucleosidase (EC 3.2.2.16). Genes: mtnN (G8O30_08395, A0A7S8CBL6)
  S-methyl-5'-thioadenosine + H2O = 5-(methylsulfanyl)-D-ribose + adenine [RHEA:13617]
  5'-deoxyadenosine + H2O = 5-deoxy-D-ribose + adenine [RHEA:29859]
  S-adenosyl-L-homocysteine + H2O = S-(5-deoxy-D-ribos-5-yl)-L-homocysteine + adenine [RHEA:17805]
Step 2 of 2: S-methyl-5-thioribose kinase (EC 2.7.1.100). Genes: mtnK (G8O30_03745, A0A7S8HEU7)
  5-(methylsulfanyl)-D-ribose + ATP = 5-(methylsulfanyl)-alpha-D-ribose 1-phosphate + ADP + H(+) [RHEA:22312]

Sub-pathway: L-methionine from S-methyl-5-thio-alpha-D-ribose 1-phosphate
Step 1 of 6: S-methyl-5-thioribose-1-phosphate isomerase (EC 5.3.1.23). Genes: mtnA (G8O30_03740, A0A7S8HEV9)
  5-(methylsulfanyl)-alpha-D-ribose 1-phosphate = 5-(methylsulfanyl)-D-ribulose 1-phosphate [RHEA:19989]
Step 2 of 6: methylthioribulose 1-phosphate dehydratase (EC 4.2.1.109). Genes: mtnB (G8O30_03770, A0A7S8HGU0)
  5-(methylsulfanyl)-D-ribulose 1-phosphate = 5-methylsulfanyl-2,3-dioxopentyl phosphate + H2O [RHEA:15549]
Step 4 of 6: 2-hydroxy-3-keto-5-methylthiopentenyl-1-phosphate phosphatase (EC 3.1.3.87). Genes: mtnX (G8O30_03765, A0A7S8CA27)
  2-hydroxy-5-methylsulfanyl-3-oxopent-1-enyl phosphate + H2O = 1,2-dihydroxy-5-(methylsulfanyl)pent-1-en-3-one + phosphate [RHEA:14481]
Step 5 of 6: acireductone dioxygenase (Fe(2+)-requiring) (EC 1.13.11.54); acireductone dioxygenase (Ni(2+)-requiring) (EC 1.13.11.53). Genes: mtnD (G8O30_03775, A0A7S8CAC1)
  1,2-dihydroxy-5-(methylsulfanyl)pent-1-en-3-one + O2 = 4-methylsulfanyl-2-oxobutanoate + formate + 2 H(+) [RHEA:24504]
  1,2-dihydroxy-5-(methylsulfanyl)pent-1-en-3-one + O2 = 3-(methylsulfanyl)propanoate + CO + formate + 2 H(+) [RHEA:14161]
